Pathway: Valine, leucine and isoleucine biosynthesis - Vibrio coralliilyticus RE98
KEGG pathway vcy00290
Organism: Vibrio coralliilyticus RE98 (Prokaryotes > Bacteria > other Gammaproteobacteria > Vibrio)
The steps and any description are KEGG's general ones. This genome's genes are matched to them by orthology.
Class: Metabolism > Amino acid metabolism

[Valine/isoleucine biosynthesis, pyruvate => valine / 2-oxobutanoate => isoleucine (module M00019, complete in this genome)]
1) Pyruvate => (S)-2-Acetolactate. (S)-2-Acetolactate + CO2 <=> 2 Pyruvate (R00226, EC 2.2.1.6). Catalysed by acetolactate synthase I/II/III large subunit: IX92_01655, IX92_15865, IX92_27325; acetolactate synthase I/III small subunit: ilvH (IX92_01660); acetolactate synthase II small subunit: IX92_15870.
2) (S)-2-Acetolactate <=> 3-Hydroxy-3-methyl-2-oxobutanoic acid (R05071, EC 1.1.1.86). Catalysed by ketol-acid reductoisomerase: IX92_00400.
3) 3-Hydroxy-3-methyl-2-oxobutanoic acid <=> (R)-2,3-Dihydroxy-3-methylbutanoate. (R)-2,3-Dihydroxy-3-methylbutanoate + NADP+ <=> 3-Hydroxy-3-methyl-2-oxobutanoic acid + NADPH + H+ (R04440, EC 1.1.1.86). Catalysed by ketol-acid reductoisomerase: IX92_00400.
- Alternative to steps 2-3: (S)-2-Acetolactate => (R)-2,3-Dihydroxy-3-methylbutanoate. (R)-2,3-Dihydroxy-3-methylbutanoate + NADP+ <=> (S)-2-Acetolactate + NADPH + H+ (R04439, EC 1.1.1.86). Catalysed by ketol-acid reductoisomerase: IX92_00400.
4) (R)-2,3-Dihydroxy-3-methylbutanoate => 3-Methyl-2-oxobutanoic acid. (R)-2,3-Dihydroxy-3-methylbutanoate <=> 3-Methyl-2-oxobutanoic acid + H2O (R04441, EC 4.2.1.9). Catalysed by dihydroxy-acid dehydratase: IX92_15880.
5) 3-Methyl-2-oxobutanoic acid => L-Valine. L-Valine + 2-Oxoglutarate <=> 3-Methyl-2-oxobutanoic acid + L-Glutamate (R01214, EC 2.6.1.42). Catalysed by branched-chain amino acid aminotransferase: IX92_15875.
6) New starting compound: 2-Oxobutanoate => (S)-2-Aceto-2-hydroxybutanoate. Pyruvate + 2-Oxobutanoate <=> (S)-2-Aceto-2-hydroxybutanoate + CO2 (R08648, EC 2.2.1.6). Catalysed by acetolactate synthase I/II/III large subunit: IX92_01655, IX92_15865, IX92_27325; acetolactate synthase I/III small subunit: ilvH; acetolactate synthase II small subunit: IX92_15870.
7) (S)-2-Aceto-2-hydroxybutanoate <=> (R)-3-Hydroxy-3-methyl-2-oxopentanoate (R05069, EC 1.1.1.86). Catalysed by ketol-acid reductoisomerase: IX92_00400.
8) (R)-3-Hydroxy-3-methyl-2-oxopentanoate <=> (R)-2,3-Dihydroxy-3-methylpentanoate. (R)-2,3-Dihydroxy-3-methylpentanoate + NADP+ <=> (R)-3-Hydroxy-3-methyl-2-oxopentanoate + NADPH + H+ (R05068, EC 1.1.1.86). Catalysed by ketol-acid reductoisomerase: IX92_00400.
9) (R)-2,3-Dihydroxy-3-methylpentanoate => (S)-3-Methyl-2-oxopentanoic acid. (R)-2,3-Dihydroxy-3-methylpentanoate <=> (S)-3-Methyl-2-oxopentanoic acid + H2O (R05070, EC 4.2.1.9). Catalysed by dihydroxy-acid dehydratase: IX92_15880.
10) (S)-3-Methyl-2-oxopentanoic acid => L-Isoleucine. L-Isoleucine + 2-Oxoglutarate <=> (S)-3-Methyl-2-oxopentanoic acid + L-Glutamate (R02199, EC 2.6.1.42). Catalysed by branched-chain amino acid aminotransferase: IX92_15875.

[Leucine biosynthesis, 2-oxoisovalerate => 2-oxoisocaproate (module M00432, complete in this genome)]
1) 3-Methyl-2-oxobutanoic acid + Acetyl-CoA => alpha-Isopropylmalate. alpha-Isopropylmalate + CoA <=> Acetyl-CoA + 3-Methyl-2-oxobutanoic acid + H2O (R01213, EC 2.3.3.13). Catalysed by 2-isopropylmalate synthase: IX92_01625.
2) alpha-Isopropylmalate <=> (2R,3S)-3-Isopropylmalate. alpha-Isopropylmalate <=> 2-Isopropylmaleate + H2O (R03968, EC 4.2.1.33). Catalysed by 3-isopropylmalate/(R)-2-methylmalate dehydratase large subunit: IX92_01615; 3-isopropylmalate/(R)-2-methylmalate dehydratase small subunit: leuD (IX92_01610). Then: (2R,3S)-3-Isopropylmalate <=> 2-Isopropylmaleate + H2O (R04001, EC 4.2.1.33). Catalysed by 3-isopropylmalate/(R)-2-methylmalate dehydratase large subunit: IX92_01615; 3-isopropylmalate/(R)-2-methylmalate dehydratase small subunit: leuD.
3) (2R,3S)-3-Isopropylmalate => 4-Methyl-2-oxopentanoate. (2R,3S)-3-Isopropylmalate + NAD+ <=> (2S)-2-Isopropyl-3-oxosuccinate + NADH + H+ (R04426, EC 1.1.1.85). Catalysed by 3-isopropylmalate dehydrogenase: IX92_01620. Then: 4-Methyl-2-oxopentanoate + CO2 <=> (2S)-2-Isopropyl-3-oxosuccinate (R01652). Non-enzymatic.

[Isoleucine biosynthesis, pyruvate => 2-oxobutanoate (module M00535, partly present)]
1) Pyruvate => (R)-2-Methylmalate. Reaction R07399. No gene is listed for this step.
2) (R)-2-Methylmalate => 2-Methylmaleate. (R)-2-Methylmalate <=> 2-Methylmaleate + H2O (R03896, EC 4.2.1.35). Catalysed by 3-isopropylmalate/(R)-2-methylmalate dehydratase large subunit: IX92_01615; 3-isopropylmalate/(R)-2-methylmalate dehydratase small subunit: leuD.
3) 2-Methylmaleate => D-erythro-3-Methylmalate. 2-Methylmaleate + H2O <=> D-erythro-3-Methylmalate (R03898, EC 4.2.1.35). Catalysed by 3-isopropylmalate/(R)-2-methylmalate dehydratase large subunit: IX92_01615; 3-isopropylmalate/(R)-2-methylmalate dehydratase small subunit: leuD.
4) D-erythro-3-Methylmalate => 2-Oxobutanoate. 2-Oxobutanoate + CO2 + NADH + H+ <=> D-erythro-3-Methylmalate + NAD+ (R00994, EC 1.1.1.85). Catalysed by 3-isopropylmalate dehydrogenase: IX92_01620.

[Further reactions]
- L-Threonine => 2-Oxobutanoate. L-Threonine <=> 2-Oxobutanoate + Ammonia (R00996, EC 4.3.1.19). Catalysed by threonine dehydratase: IX92_15885.
- 3-Methyl-2-oxobutanoic acid <=> L-Valine. L-Valine + Pyruvate <=> 3-Methyl-2-oxobutanoic acid + L-Alanine (R01215, EC 2.6.1.66). Catalysed by valine--pyruvate aminotransferase: avtA (IX92_15930); alanine-synthesizing transaminase: IX92_04400.
- L-Leucine <=> 4-Methyl-2-oxopentanoate. L-Leucine + 2-Oxoglutarate <=> 4-Methyl-2-oxopentanoate + L-Glutamate (R01090, EC 2.6.1.42). Catalysed by branched-chain amino acid aminotransferase: IX92_15875.

[Modules complete in this genome]
- Valine/isoleucine biosynthesis, pyruvate => valine / 2-oxobutanoate => isoleucine (M00019)
- Isoleucine biosynthesis, threonine => 2-oxobutanoate => isoleucine (M00570)
- Leucine biosynthesis, 2-oxoisovalerate => 2-oxoisocaproate (M00432)
